Organism: Homo sapiens

Predicted complexes listed under this subunit:
- [this subunit], PPP2R3C [hu.MAP]
- CEP43, [this subunit], PPP2R3C [hu.MAP2]
- CEP43, [this subunit], PPP2R3C, CEP19 [hu.MAP2]
- CEP43, KIAA0753, [this subunit], PPP2R3C [hu.MAP]
- CEP43, [this subunit], TTLL5, PPP2R3C, CEP19 [hu.MAP2]
- CEP43, KIAA0753, [this subunit], PPP2R3C, CEP19 [hu.MAP]
- CEP43, KIAA0753, CEP78, [this subunit], PPP2R3C, CEP19 [hu.MAP]
- CEP43, C2CD3, CEP78, CCDC18, [this subunit], CEP72, WRAP73 [hu.MAP3]
- CEP43, KIAA0753, [this subunit], PPP2R3C, CEP19, CCDC77, CEP72, CEP131 [hu.MAP]

Subunit: CEP350